Organism: Glaucidium brasilianum. Proteins placed by automatic annotation (unreviewed entries).

Member: phosphatidate phosphatase (EC 3.1.3.4); diacylglycerol diphosphate phosphatase (EC 3.6.1.75); 2-lysophosphatidate phosphatase (EC 3.1.3.106). Genes: Plpp1 (GLABRA_R08639, A0A7L0S9M0)
  a 1,2-diacyl-sn-glycero-3-phosphate + H2O = a 1,2-diacyl-sn-glycerol + phosphate [RHEA:27429]
  N-(octanoyl)-sphing-4-enine-1-phosphate + H2O = N-octanoylsphing-4-enine + phosphate [RHEA:62040]
  sphing-4-enine 1-phosphate + H2O = sphing-4-enine + phosphate [RHEA:27518]
  1,2-dihexadecanoyl-sn-glycero-3-phosphate + H2O = 1,2-dihexadecanoyl-sn-glycerol + phosphate [RHEA:43236]
  N-(9Z-octadecenoyl)-ethanolamine phosphate + H2O = N-(9Z-octadecenoyl) ethanolamine + phosphate [RHEA:62160]
  1,2-di-(9Z-octadecenoyl)-sn-glycero-3-phosphate + H2O = 1,2-di-(9Z-octadecenoyl)-sn-glycerol + phosphate [RHEA:43244]
  (9Z)-octadecenoyl-sn-glycero-3-phosphate + H2O = (9Z-octadecenoyl)-glycerol + phosphate [RHEA:50884]
  an N-acylsphing-4-enine 1-phosphate + H2O = an N-acylsphing-4-enine + phosphate [RHEA:33743]
  a monoacyl-sn-glycero-3-phosphate + H2O = a monoacylglycerol + phosphate [RHEA:46736]
  1-(9Z-octadecenoyl)-sn-glycero-3-phosphate + H2O = 1-(9Z-octadecenoyl)-sn-glycerol + phosphate [RHEA:39835]
  a 1,2-diacyl-sn-glycerol 3-diphosphate + H2O = a 1,2-diacyl-sn-glycero-3-phosphate + phosphate + H(+) [RHEA:27449]
  1-hexadecanoyl-2-(9Z-octadecenoyl)-sn-glycero-3-phosphate + H2O = 1-hexadecanoyl-2-(9Z-octadecenoyl)-sn-glycerol + phosphate [RHEA:41255]
  a 1-acyl-sn-glycero-3-phosphate + H2O = a 1-acyl-sn-glycerol + phosphate [RHEA:33155]
Other members. Genes: Plpp4 (GLABRA_R10683, A0A7L0RCI3), Lpcat1 (GLABRA_R09583, A0A7L0RKM5)

Pathway: phospholipid metabolism (lipid metabolism) in Glaucidium brasilianum.
